Organism: Eragrostis curvula
Source: MapMan bin assignment (PLAZA 5.0)

Genes assigned to this bin (1):
- EJB05_06597

MapMan bin: RNA processing > pre-mRNA splicing > U2-type-intron-specific major spliceosome > U4/U6 small nuclear ribonucleoprotein particle (snRNP) > protein factor (PRPF4)
Identifier: 16.2.1.3.2
Parent bin: RNA processing > pre-mRNA splicing > U2-type-intron-specific major spliceosome > U4/U6 small nuclear ribonucleoprotein particle (snRNP)
